Pathway: Pentose phosphate pathway - Lucilia cuprina (Australian sheep blowfly)
KEGG pathway lcq00030
Organism: Lucilia cuprina (Australian sheep blowfly) (Eukaryotes > Animals > Insects > Diptera)
Genes are placed on KEGG's reference pathway by orthology. The organism may not use every step.
Only part of this genome's gene assignments is listed here.
Class: Metabolism > Carbohydrate metabolism

## Pentose phosphate pathway (Pentose phosphate cycle) (module M00004, complete in this genome)
1. beta-D-Glucose 6-phosphate => D-Glucono-1,5-lactone 6-phosphate. beta-D-Glucose 6-phosphate + NADP+ <=> D-Glucono-1,5-lactone 6-phosphate + NADPH + H+ (R02736, EC 1.1.1.363, 1.1.1.49). Catalysed by glucose-6-phosphate 1-dehydrogenase: Zw (111688358). Alternatively: beta-D-Glucose 6-phosphate + NAD+ <=> D-Glucono-1,5-lactone 6-phosphate + NADH + H+ (R10907, EC 1.1.1.363). Catalysed by glucose-6-phosphate 1-dehydrogenase: Zw.
2. D-Glucono-1,5-lactone 6-phosphate => 6-Phospho-D-gluconate. D-Glucono-1,5-lactone 6-phosphate + H2O <=> 6-Phospho-D-gluconate (R02035, EC 3.1.1.31). Catalysed by 6-phosphogluconolactonase: 111681040.
3. 6-Phospho-D-gluconate => D-Ribulose 5-phosphate. 6-Phospho-D-gluconate + NADP+ <=> D-Ribulose 5-phosphate + CO2 + NADPH + H+ (R01528, EC 1.1.1.44). Catalysed by 6-phosphogluconate dehydrogenase: Pgd (111675160). Alternatively: 6-Phospho-D-gluconate + NAD+ <=> D-Ribulose 5-phosphate + CO2 + NADH + H+ (R10221, EC 1.1.1.343). Catalysed by 6-phosphogluconate dehydrogenase: Pgd.
4. D-Ribulose 5-phosphate <=> D-Xylulose 5-phosphate (R01529, EC 5.1.3.1). Catalysed by ribulose-phosphate 3-epimerase: Rpe (111675928).
5. From the product of step 3: D-Ribulose 5-phosphate <=> D-Ribose 5-phosphate. D-Ribose 5-phosphate <=> D-Ribulose 5-phosphate (R01056, EC 5.3.1.6). Catalysed by ribose 5-phosphate isomerase A: Rpi (111686597).
6. D-Ribose 5-phosphate + D-Xylulose 5-phosphate <=> Sedoheptulose 7-phosphate + D-Glyceraldehyde 3-phosphate. Sedoheptulose 7-phosphate + D-Glyceraldehyde 3-phosphate <=> D-Ribose 5-phosphate + D-Xylulose 5-phosphate (R01641, EC 2.2.1.1). Catalysed by transketolase: 111681706.
7. Sedoheptulose 7-phosphate + D-Glyceraldehyde 3-phosphate <=> D-Erythrose 4-phosphate + D-Fructose 6-phosphate (R08575, EC 2.2.1.2). Catalysed by transaldolase: Taldo (111677001).
8. D-Erythrose 4-phosphate + D-Xylulose 5-phosphate <=> D-Fructose 6-phosphate + D-Glyceraldehyde 3-phosphate. D-Fructose 6-phosphate + D-Glyceraldehyde 3-phosphate <=> D-Erythrose 4-phosphate + D-Xylulose 5-phosphate (R01067, EC 2.2.1.1). Catalysed by transketolase: 111681706.
9. D-Fructose 6-phosphate <=> alpha-D-Glucose 6-phosphate. alpha-D-Glucose 6-phosphate <=> D-Fructose 6-phosphate (R13199, EC 5.3.1.9). Catalysed by glucose-6-phosphate isomerase: Pgi (111684378).
10. alpha-D-Glucose 6-phosphate <=> beta-D-Glucose 6-phosphate (R02739, EC 5.3.1.9). Catalysed by glucose-6-phosphate isomerase: Pgi.

## Further reactions
  D-Fructose 6-phosphate => D-Fructose 1,6-bisphosphate. ATP + D-Fructose 6-phosphate <=> ADP + D-Fructose 1,6-bisphosphate (R00756, EC 2.7.1.11). Catalysed by 6-phosphofructokinase 1: Pfk (111687365).
  D-Fructose 1,6-bisphosphate <=> D-Glyceraldehyde 3-phosphate. D-Fructose 1,6-bisphosphate <=> Glycerone phosphate + D-Glyceraldehyde 3-phosphate (R01068, EC 4.1.2.13). Catalysed by fructose-bisphosphate aldolase, class I: Ald1 (111690279).
  D-Ribose 5-phosphate <=> 5-Phospho-alpha-D-ribose 1-diphosphate. ATP + D-Ribose 5-phosphate <=> AMP + 5-Phospho-alpha-D-ribose 1-diphosphate (R01049, EC 2.7.6.1). Catalysed by ribose-phosphate pyrophosphokinase: Prps (111684555).
  D-Fructose 1,6-bisphosphate => D-Fructose 6-phosphate. D-Fructose 1,6-bisphosphate + H2O <=> D-Fructose 6-phosphate + Orthophosphate (R00762, EC 3.1.3.11). Catalysed by fructose-1,6-bisphosphatase I: fbp (111689706).
  alpha-D-Glucose 6-phosphate <=> beta-D-Fructose 6-phosphate (R02740, EC 5.3.1.9). Catalysed by glucose-6-phosphate isomerase: Pgi.
  D-Glycerate => 2-Phospho-D-glycerate. D-Glycerate + ATP <=> 2-Phospho-D-glycerate + ADP (R08572, EC 2.7.1.165). Catalysed by glycerate 2-kinase: 111683155.
  D-Glucose => D-Glucono-1,5-lactone. D-Glucose + Quinone <=> D-Glucono-1,5-lactone + Hydroquinone (R00305, EC 1.1.5.9). Catalysed by glucose 1-dehydrogenase (FAD, quinone): 111688970, Gld (111689872).
  D-Ribose <=> D-Ribose 5-phosphate. ATP + D-Ribose <=> ADP + D-Ribose 5-phosphate (R01051, EC 2.7.1.15). Catalysed by ribokinase: 111677173.
  alpha-D-Ribose 1-phosphate <=> D-Ribose 5-phosphate (R01057, EC 5.4.2.2). Catalysed by phosphoglucomutase: Pgm1 (111682957), Pgm2a (111688788).
  2-Deoxy-D-ribose 5-phosphate <=> D-Glyceraldehyde 3-phosphate. 2-Deoxy-D-ribose 5-phosphate <=> D-Glyceraldehyde 3-phosphate + Acetaldehyde (R01066, EC 4.1.2.4). Catalysed by deoxyribose-phosphate aldolase: Dera (111688974).
  Deoxyribose <=> 2-Deoxy-D-ribose 5-phosphate. 2-Deoxy-D-ribose 5-phosphate + ADP <=> Deoxyribose + ATP (R02750, EC 2.7.1.15). Catalysed by ribokinase: 111677173.

## Modules complete in this genome
  Pentose phosphate pathway (Pentose phosphate cycle) (M00004)
  PRPP biosynthesis, ribose-5P => PRPP (M00005)
  Pentose phosphate pathway, oxidative phase, glucose-6P => ribulose-5P (M00006)
  Pentose phosphate pathway, non-oxidative phase, fructose-6P => ribose-5P (M00007)
